4 hydroxyphenylacetate catabolism in Niastella yeongjuensis DSM 17621
Subsystem of EMBL GEMs Niastella yeongjuensis DSM 17621, a genome-scale metabolic model of Niastella yeongjuensis DSM 17621. It holds 4 reactions and 3 genes.
The model file names no subsystems; reactions are grouped by the subsystem or pathway that their identifiers have in BiGG, VMH, KEGG or MetaCyc, so a group may be only a fragment of its pathway.

reaction | equation | compartment | EC | gene rule | PMID
DHPDO: 3 4 dihydroxyphenylacetate 2 3 dioxygenase | O2 + 3-4-Dihydroxyphenylacetate => H+ + 2-Hydroxy-5-carboxymethylmuconate-Semialdehyde | cytosol | 1.13.11.15 | WP_081203596.1 | -
CMCMSAD: 4 carboxy 2 hydroxymuconate 6 semialdehyde dehydrogenase | H2O + NAD+ + 2-Hydroxy-5-carboxymethylmuconate-Semialdehyde => 2 H+ + NADH + 5-Carboxymethyl-2-hydroxymuconate | cytosol | 1.2.1.60 | - | -
CMHMI: 5 carboxymethyl 2 hydroxymuconate delta isomerase | 5-Carboxymethyl-2-hydroxymuconate => 5-Carboxy-2-oxohept-3-enedioate | cytosol | 5.3.3.10 | WP_081204029.1 | -
OPTCCL: 5 carboxy 2 oxohept 3 enedioate decarboxylation | H+ + 5-Carboxy-2-oxohept-3-enedioate => CO2 + 2-Hydroxyhepta-2-4-dienedioate | cytosol | - | WP_081199883.1 | -